Organism: Staphylococcus pseudintermedius. Proteins placed by automatic annotation (unreviewed entries).

Sub-pathway: D-tagatose 6-phosphate from D-galactose 6-phosphate
Step 1 of 1: galactose-6-phosphate isomerase (EC 5.3.1.26). Genes: lacA (EGV54_10920, A0A166N7S5), lacB (EGV54_10915, A0A166RWG1)
  aldehydo-D-galactose 6-phosphate = keto-D-tagatose 6-phosphate [RHEA:13033]

Pathway: D-galactose 6-phosphate degradation (carbohydrate metabolism) in Staphylococcus pseudintermedius.
